One subsystem of EMBL GEMs Nitrosospira lacus APG3, a genome-scale metabolic model of Nitrosospira lacus APG3: 24 reactions and 13 genes.
The model file names no subsystems; reactions are grouped by the subsystem or pathway that their identifiers have in BiGG, VMH, KEGG or MetaCyc, so a group may be only a fragment of its pathway.

1. Acetaldehyde reversible transport
   Acetaldehyde [extracellular space] <=> Acetaldehyde [cytosol]
   Genes: none (spontaneous)

2. D arabinose reversible transport
   D Arabinose [extracellular space] <=> D Arabinose [cytosol]

3. L arganine reversible transport via proton symport
   L-Arginine [extracellular space] + H+ [extracellular space] => L-Arginine [cytosol] + H+ [cytosol]
   Genes: WP_085921983.1

4. ARGtiDF
   L-Arginine [extracellular space] <=> L-Arginine [cytosol]
   Genes: WP_085921983.1

5. L-asparate transport via proton symport (3 H)
   L-Aspartate [extracellular space] + 3 H+ [extracellular space] => L-Aspartate [cytosol] + 3 H+ [cytosol]
   Genes: WP_004176474.1

6. Benzoate transport (diffusion)
   Benzoate [extracellular space] <=> Benzoate [cytosol]
   Genes: none (spontaneous)

7. CO2 transporter via diffusion
   CO2 [extracellular space] <=> CO2 [cytosol]
   Genes: none (spontaneous)

8. Fumarate transport via proton symport (3 H)
   Fumarate [extracellular space] + 3 H+ [extracellular space] => Fumarate [cytosol] + 3 H+ [cytosol]
   Genes: WP_004176474.1

9. Glycerol transport via channel
   Glycerol [cytosol] <=> Glycerol [extracellular space]
   Genes: WP_004179395.1

10. H2O transport via diffusion
   H2O [extracellular space] <=> H2O [cytosol]
   Genes: none (spontaneous)

11. H2St
   Hydrogen sulfide [extracellular space] <=> Hydrogen sulfide [cytosol]
   Genes: none (spontaneous)

12. Potassium reversible transport  via proton symport
   H+ [extracellular space] + Potassium [extracellular space] => H+ [cytosol] + Potassium [cytosol]
   Genes: WP_004178549.1 or (WP_004178547.1 and WP_004178549.1)

13. L lysine reversible transport via proton symport
   H+ [extracellular space] + L-Lysine [extracellular space] => H+ [cytosol] + L-Lysine [cytosol]
   Genes: WP_004176709.1

14. LYStiDF
   L-Lysine [extracellular space] <=> L-Lysine [cytosol]
   Genes: WP_085921983.1

15. Malate transport via proton symport (3 H)
   3 H+ [extracellular space] + L-Malate [extracellular space] => 3 H+ [cytosol] + L-Malate [cytosol]
   Genes: WP_004176474.1

16. Methanol diffusion
   Methanol [extracellular space] <=> Methanol [cytosol]

17. Sodium proton antiporter  HNA is 11
   Sodium [cytosol] + H+ [extracellular space] => H+ [cytosol] + Sodium [extracellular space]
   Genes: WP_004178046.1 or WP_004181310.1 or WP_004181313.1 or WP_004181314.1 or WP_051049127.1

18. Ammonia reversible transport
   Ammonium [extracellular space] <=> Ammonium [cytosol]
   Genes: WP_040852435.1 (can also be spontaneous)

19. O2 transport  diffusion
   O2 [extracellular space] <=> O2 [cytosol]
   Genes: none (spontaneous)

20. Ornithine transport via diffusion
   Ornithine [extracellular space] <=> Ornithine [cytosol]
   Genes: WP_085921983.1

21. Pantothenate reversible transport via proton symport
   H+ [extracellular space] + (R)-Pantothenate [extracellular space] <=> H+ [cytosol] + (R)-Pantothenate [cytosol]

22. Spermidine transport out via proton antiport
   Spermidine [cytosol] + H+ [extracellular space] => H+ [cytosol] + Spermidine [extracellular space]
   Genes: WP_004180079.1

23. Succintate transport via proton symport (3 H)
   3 H+ [extracellular space] + Succinate [extracellular space] => 3 H+ [cytosol] + Succinate [cytosol]
   Genes: WP_004176474.1

24. Xanthosine transport in via proton symport
   H+ [extracellular space] + Xanthosine [extracellular space] <=> H+ [cytosol] + Xanthosine [cytosol]

Genes: WP_085921983.1, WP_004176474.1, WP_004179395.1, WP_004178549.1, WP_004178547.1, WP_004176709.1, WP_004178046.1, WP_004181310.1, WP_004181313.1, WP_004181314.1, WP_051049127.1, WP_040852435.1, WP_004180079.1

Subsystem: Transport, extracellular